Cytoskeleton organisation > nuclear dynamics > nuclear envelope to cytoskeleton bridging
Dioscorea dumetorum, MapMan bin assignment (PLAZA 5.0)

Identifier: 20.4.1
Parent bin: Cytoskeleton organisation > nuclear dynamics
Child terms with annotated genes: Cytoskeleton organisation > nuclear dynamics > nuclear envelope to cytoskeleton bridging > actin cytoskeleton connecting factor (SINE) (1)

Cytoskeleton organisation > nuclear dynamics > nuclear envelope to cytoskeleton bridging > actin cytoskeleton connecting factor (SINE) (1):
DDU693G0495
